Organism: Subtercola endophyticus AK-R2A1-2, genome GCF_021044565.1 (Actinomycetota); 5 of 5 orthologous groups of one pathway present.

- DeoD, Purine-nucleoside phosphorylase (COG0813; EC 2.4.2.1): LQ955_RS15230 (WP_231025348.1, 238 aa)
  (1) a purine D-ribonucleoside + phosphate = a purine nucleobase + alpha-D-ribose 1-phosphate. (2) a purine 2'-deoxy-D-ribonucleoside + phosphate = a purine nucleobase + 2-deoxy-alpha-D-ribose 1-phosphate
- XapA, Purine nucleoside phosphorylase (COG0005; EC 2.4.2.1): LQ955_RS12035 (WP_231024777.1, 277 aa)
  (1) a purine D-ribonucleoside + phosphate = a purine nucleobase + alpha-D-ribose 1-phosphate. (2) a purine 2'-deoxy-D-ribonucleoside + phosphate = a purine nucleobase + 2-deoxy-alpha-D-ribose 1-phosphate
- Apt, Adenine/guanine phosphoribosyltransferases (COG0503; EC 2.4.2.7): LQ955_RS02890 (WP_255713676.1, 177 aa)
  AMP + diphosphate = 5-phospho-alpha-D-ribose 1-diphosphate + adenine
- HptA, Hypoxanthine-guanine phosphoribosyltransferase (COG0634; EC 2.4.2.8): LQ955_RS19135 (WP_231026058.1, 183 aa)
  IMP + diphosphate = hypoxanthine + 5-phospho-alpha-D-ribose 1-diphosphate
- Hpt1, Hypoxanthine phosphoribosyltransferase (COG2236; EC  2.4.2.8;EC 2.4.2.22): LQ955_RS04360 (WP_231026991.1, 170 aa)
  IMP + diphosphate = hypoxanthine + 5-phospho-alpha-D-ribose 1-diphosphate; XMP + diphosphate = xanthine + 5-phospho-alpha-D-ribose 1-diphosphate

Pathway or system: Purine salvage.
